Gut microbiome atlas model msp_0204: Benzoate degradation
Organism: Clostridia bacterium UC5.1-1D10 / [Clostridium] sp. CAG:505 / Firmicutes bacterium CAG:466 (metagenomic species pangenome msp_0204)
6 reactions.
The model file names no subsystems; reactions are grouped by the subsystem or pathway that their identifiers have in BiGG, VMH, KEGG or MetaCyc, so a group may be only a fragment of its pathway.

- NADPH + O2 + H+ + 4-Hydroxybenzoate => H2O + NADP + Protocatechuate in the cytosol. 4-hydroxybenzoate,NADH:oxygen oxidoreductase (3-hydroxylating) (EC 1.14.13.2, 1.14.13.33), no gene assigned.
- O2 + Protocatechuate => 2 H+ + 3-Carboxy-cis,cis-muconate in the cytosol. Protocatechuate:oxygen 3,4-oxidoreductase (decyclizing) (EC 1.13.11.3), no gene assigned.
- 4-Carboxymuconolactone <=> H+ + 3-Carboxy-cis,cis-muconate in the cytosol. 2-Carboxy-2,5-dihydro-5-oxofuran-2-acetate lyase (decyclizing) (EC 5.5.1.2), no gene assigned.
- H+ + 4-Carboxymuconolactone <=> CO2 + 3-oxoadipate-enol-lactone in the cytosol. 4-Carboxymuconolactone carboxy-lyase (EC 4.1.1.44), no gene assigned.
- H2O + 3-oxoadipate-enol-lactone => H+ + 3-Oxoadipate in the cytosol. 4-Carboxymethylbut-3-en-4-olide enol-lactonohydrolase (EC 3.1.1.24), no gene assigned.
- Succinyl-CoA + 3-Oxoadipate <=> Succinate + 3-Oxoadipyl-CoA in the cytosol. Succinyl-CoA:3-oxoadipate CoA-transferase (EC 2.8.3.6), no gene assigned.